# Lipid metabolism > lipid degradation > phospholipase activities > phospholipase A1 activities

Organism: Carica papaya
Source: MapMan bin assignment (PLAZA 5.0)

Lipid metabolism > lipid degradation > phospholipase activities > phospholipase A1 activities > phospholipase A1 (PC-PLA1) (6):
- Cpa.g.sc22.75
- Cpa.g.sc25.163
- Cpa.g.sc164.12
- Cpa.g.sc7.64
- Cpa.g.sc25.164
- Cpa.g.sc672.1

Lipid metabolism > lipid degradation > phospholipase activities > phospholipase A1 activities > phospholipase A1 (PA-PLA1) (3):
- Cpa.g.sc24.79
- Cpa.g.sc24.82
- Cpa.g.sc24.85

Lipid metabolism > lipid degradation > phospholipase activities > phospholipase A1 activities > phosphatidylglycerol lipase (PLIP1) (2):
- Cpa.g.sc18.19
- Cpa.g.sc273.5

Identifier: 5.7.2.1
Parent bin: Lipid metabolism > lipid degradation > phospholipase activities
Child terms with annotated genes: Lipid metabolism > lipid degradation > phospholipase activities > phospholipase A1 activities > phospholipase A1 (PC-PLA1) (6); Lipid metabolism > lipid degradation > phospholipase activities > phospholipase A1 activities > phospholipase A1 (PA-PLA1) (3); Lipid metabolism > lipid degradation > phospholipase activities > phospholipase A1 activities > phosphatidylglycerol lipase (PLIP1) (2)
